A KEGG organism pathway
Organism: Aricia agestis (brown argus) (Eukaryotes > Animals > Insects > Lepidoptera)
Genes are placed on KEGG's reference pathway by orthology. The organism may not use every step.

Reaction sequence 1:
(1) beta-D-Glucose 6-phosphate => D-Glucono-1,5-lactone 6-phosphate. beta-D-Glucose 6-phosphate + NADP+ <=> D-Glucono-1,5-lactone 6-phosphate + NADPH + H+ (R02736, EC 1.1.1.363, 1.1.1.49). Catalysed by glucose-6-phosphate 1-dehydrogenase: Zw (121739890). Alternatively: beta-D-Glucose 6-phosphate + NAD+ <=> D-Glucono-1,5-lactone 6-phosphate + NADH + H+ (R10907, EC 1.1.1.363). Catalysed by glucose-6-phosphate 1-dehydrogenase: Zw.
(2) D-Glucono-1,5-lactone 6-phosphate => 6-Phospho-D-gluconate. D-Glucono-1,5-lactone 6-phosphate + H2O <=> 6-Phospho-D-gluconate (R02035, EC 3.1.1.31). Catalysed by 6-phosphogluconolactonase: 6pgl (121727572).
(3) 6-Phospho-D-gluconate => D-Ribulose 5-phosphate. 6-Phospho-D-gluconate + NADP+ <=> D-Ribulose 5-phosphate + CO2 + NADPH + H+ (R01528, EC 1.1.1.44). Catalysed by 6-phosphogluconate dehydrogenase: Pgd (121738549). Alternatively: 6-Phospho-D-gluconate + NAD+ <=> D-Ribulose 5-phosphate + CO2 + NADH + H+ (R10221, EC 1.1.1.343). Catalysed by 6-phosphogluconate dehydrogenase: Pgd.
(4) D-Ribulose 5-phosphate <=> D-Xylulose 5-phosphate (R01529, EC 5.1.3.1). Catalysed by ribulose-phosphate 3-epimerase: Rpe (121727166).
(5) From the product of step 3: D-Ribulose 5-phosphate <=> D-Ribose 5-phosphate. D-Ribose 5-phosphate <=> D-Ribulose 5-phosphate (R01056, EC 5.3.1.6). Catalysed by ribose 5-phosphate isomerase A: Rpi (121728557).
(6) D-Ribose 5-phosphate + D-Xylulose 5-phosphate <=> Sedoheptulose 7-phosphate + D-Glyceraldehyde 3-phosphate. Sedoheptulose 7-phosphate + D-Glyceraldehyde 3-phosphate <=> D-Ribose 5-phosphate + D-Xylulose 5-phosphate (R01641, EC 2.2.1.1). Catalysed by transketolase: 121735989.
(7) Sedoheptulose 7-phosphate + D-Glyceraldehyde 3-phosphate <=> D-Erythrose 4-phosphate + D-Fructose 6-phosphate (R08575, EC 2.2.1.2). Catalysed by transaldolase: Taldo (121728865).
(8) D-Erythrose 4-phosphate + D-Xylulose 5-phosphate <=> D-Fructose 6-phosphate + D-Glyceraldehyde 3-phosphate. D-Fructose 6-phosphate + D-Glyceraldehyde 3-phosphate <=> D-Erythrose 4-phosphate + D-Xylulose 5-phosphate (R01067, EC 2.2.1.1). Catalysed by transketolase: 121735989.
(9) D-Fructose 6-phosphate <=> alpha-D-Glucose 6-phosphate. alpha-D-Glucose 6-phosphate <=> D-Fructose 6-phosphate (R13199, EC 5.3.1.9). Catalysed by glucose-6-phosphate isomerase: Pgi (121730067).
(10) alpha-D-Glucose 6-phosphate <=> beta-D-Glucose 6-phosphate (R02739, EC 5.3.1.9). Catalysed by glucose-6-phosphate isomerase: Pgi.

Further reactions:
  D-Fructose 6-phosphate => D-Fructose 1,6-bisphosphate. ATP + D-Fructose 6-phosphate <=> ADP + D-Fructose 1,6-bisphosphate (R00756, EC 2.7.1.11). Catalysed by 6-phosphofructokinase 1: Pfk (121730458).
  D-Fructose 1,6-bisphosphate <=> D-Glyceraldehyde 3-phosphate. D-Fructose 1,6-bisphosphate <=> Glycerone phosphate + D-Glyceraldehyde 3-phosphate (R01068, EC 4.1.2.13). Catalysed by fructose-bisphosphate aldolase, class I: Ald1 (121727763), 121728130.
  D-Ribose 5-phosphate <=> 5-Phospho-alpha-D-ribose 1-diphosphate. ATP + D-Ribose 5-phosphate <=> AMP + 5-Phospho-alpha-D-ribose 1-diphosphate (R01049, EC 2.7.6.1). Catalysed by ribose-phosphate pyrophosphokinase: Prps (121734074), 121734296.
  D-Fructose 1,6-bisphosphate => D-Fructose 6-phosphate. D-Fructose 1,6-bisphosphate + H2O <=> D-Fructose 6-phosphate + Orthophosphate (R00762, EC 3.1.3.11). Catalysed by fructose-1,6-bisphosphatase I: fbp (121734160).
  alpha-D-Glucose 6-phosphate <=> beta-D-Fructose 6-phosphate (R02740, EC 5.3.1.9). Catalysed by glucose-6-phosphate isomerase: Pgi.
  D-Glycerate => 2-Phospho-D-glycerate. D-Glycerate + ATP <=> 2-Phospho-D-glycerate + ADP (R08572, EC 2.7.1.165). Catalysed by glycerate 2-kinase: 121737707.
  D-Glucose => D-Glucono-1,5-lactone. D-Glucose + Quinone <=> D-Glucono-1,5-lactone + Hydroquinone (R00305, EC 1.1.5.9). Catalysed by glucose 1-dehydrogenase (FAD, quinone): 121727631, Gld (121727800), 121727853.
  D-Glucono-1,5-lactone => D-Gluconic acid. D-Glucono-1,5-lactone + H2O <=> D-Gluconic acid (R01519, EC 3.1.1.17). Catalysed by gluconolactonase: 121734001, 121735912, 121735949.
  D-Ribose <=> D-Ribose 5-phosphate. ATP + D-Ribose <=> ADP + D-Ribose 5-phosphate (R01051, EC 2.7.1.15). Catalysed by ribokinase: 121734787.
  alpha-D-Ribose 1-phosphate <=> D-Ribose 5-phosphate (R01057, EC 5.4.2.2, 5.4.2.7). Catalysed by phosphoglucomutase: Pgm1 (121735586); phosphoglucomutase / phosphopentomutase: Pgm2a (121739713).
  Sedoheptulose => Sedoheptulose 7-phosphate. ATP + Sedoheptulose <=> ADP + Sedoheptulose 7-phosphate (R01844, EC 2.7.1.14). Catalysed by sedoheptulokinase: 121735466.
  2-Deoxy-D-ribose 1-phosphate <=> 2-Deoxy-D-ribose 5-phosphate (R02749, EC 5.4.2.7). Catalysed by phosphoglucomutase / phosphopentomutase: Pgm2a.
  2-Deoxy-D-ribose 5-phosphate <=> D-Glyceraldehyde 3-phosphate. 2-Deoxy-D-ribose 5-phosphate <=> D-Glyceraldehyde 3-phosphate + Acetaldehyde (R01066, EC 4.1.2.4). Catalysed by deoxyribose-phosphate aldolase: Dera (121730934).
  Deoxyribose <=> 2-Deoxy-D-ribose 5-phosphate. 2-Deoxy-D-ribose 5-phosphate + ADP <=> Deoxyribose + ATP (R02750, EC 2.7.1.15). Catalysed by ribokinase: 121734787.

Name of this pathway: Pentose phosphate pathway - Aricia agestis (brown argus)
KEGG pathway aage00030
Class: Metabolism > Carbohydrate metabolism

The pentose phosphate pathway is a process of glucose turnover that produces NADPH as reducing equivalents and pentoses as essential parts of nucleotides. There are two different phases in the pathway. One is irreversible oxidative phase in which glucose-6P is converted to ribulose-5P by oxidative decarboxylation, and NADPH is generated. The other is reversible non-oxidative phase in which phosphorylated sugars are interconverted to generate xylulose-5P, ribulose-5P, and ribose-5P. Phosphoribosyl pyrophosphate (PRPP) formed from ribose-5P is an activated compound used in the biosynthesis of histidine and purine/pyrimidine nucleotides. This pathway map also shows the Entner-Doudoroff pathway where 6-P-gluconate is dehydrated and then cleaved into pyruvate and glyceraldehyde-3P.

Modules complete in this genome:
  Pentose phosphate pathway (Pentose phosphate cycle) (M00004)
  PRPP biosynthesis, ribose-5P => PRPP (M00005)
  Pentose phosphate pathway, oxidative phase, glucose-6P => ribulose-5P (M00006)
  Pentose phosphate pathway, non-oxidative phase, fructose-6P => ribose-5P (M00007)
